Organism: Eragrostis curvula
Source: MapMan bin assignment (PLAZA 5.0)

Genes assigned to this bin (1):
- EJB05_42030

MapMan bin: Cytoskeleton organisation > actin and tubulin folding > CCT chaperonin folding complex > subunit eta (CCT7)
Identifier: 20.3.1.7
Parent bin: Cytoskeleton organisation > actin and tubulin folding > CCT chaperonin folding complex
